Organism: Pseudomonas graminis. Proteins placed by automatic annotation (unreviewed entries).

Sub-pathway: L-tryptophan from chorismate
Step 1 of 5: anthranilate synthase (EC 4.1.3.27). Genes: trpE (FX982_01085, A0A6M8M5F9)
  chorismate + L-glutamine = anthranilate + pyruvate + L-glutamate + H(+) [RHEA:21732]
Step 2 of 5: anthranilate phosphoribosyltransferase (EC 2.4.2.18). Genes: trpD (FX982_01082, A0A6M8ME69)
  N-(5-phospho-beta-D-ribosyl)anthranilate + diphosphate = 5-phospho-alpha-D-ribose 1-diphosphate + anthranilate [RHEA:11768]
Step 3 of 5: phosphoribosylanthranilate isomerase (EC 5.3.1.24). Genes: trpF (FX982_00011, A0A6M8MPU8)
  N-(5-phospho-beta-D-ribosyl)anthranilate = 1-(2-carboxyphenylamino)-1-deoxy-D-ribulose 5-phosphate [RHEA:21540]
Step 4 of 5: indole-3-glycerol-phosphate synthase (EC 4.1.1.48). Genes: trpC (FX982_01081, A0A6M8MNP5)
  1-(2-carboxyphenylamino)-1-deoxy-D-ribulose 5-phosphate + H(+) = (1S,2R)-1-C-(indol-3-yl)glycerol 3-phosphate + CO2 + H2O [RHEA:23476]
Step 5 of 5: tryptophan synthase (EC 4.2.1.20). Genes: trpB (FX982_01464, A0A6M8MHC6), trpA (FX982_01465, A0A6M8MLC7)
  (1S,2R)-1-C-(indol-3-yl)glycerol 3-phosphate + L-serine = D-glyceraldehyde 3-phosphate + L-tryptophan + H2O [RHEA:10532]

Pathway: L-tryptophan biosynthesis (amino-acid biosynthesis) in Pseudomonas graminis.
